FAD biosynthesis in Natronococcus amylolyticus DSM 10524

Class: Cofactor biosynthesis. Proteins placed by automatic annotation (unreviewed entries).

Sub-pathway: FAD from FMN
Step 1 of 1: FAD synthase (EC 2.7.7.2). Genes: ribL (C491_20662, L9WWY5)
  FMN + ATP + H(+) = FAD + diphosphate [RHEA:17237]
